OMERI09G06220 targets
Oryza meridionalis, PlantRegMap

Method: promoter scan with the factor's binding motif, no further support

Genes with the motif in their promoter (1087):
OMERI12G07120, OMERI09G12940, OMERI12G04550, OMERI10G11960, OMERI04G20690, OMERI12G01840, OMERI04G05340, OMERI06G00020, OMERI01G34300, OMERI05G03040, OMERI03G12980, OMERI05G10610, OMERI07G12300, NCRNA_2065, OMERI03G01380, OMERI10G11710, OMERI03G12920, OMERI04G09070, OMERI03G30590, NCRNA_7052, OMERI01G16930, OMERI06G24720, OMERI05G13010, OMERI06G22060, OMERI11G11550,
OMERI04G21520, OMERI02G22950, OMERI09G05950, OMERI06G04660, OMERI02G00660, OMERI02G22660, OMERI10G12320, OMERI05G12740, OMERI07G05100, OMERI06G13770, OMERI10G09090, NCRNA_7044, OMERI02G24680, OMERI01G41640, OMERI04G07960, OMERI09G06300, OMERI08G18700, OMERI04G06460, OMERI06G02630, OMERI07G22280, OMERI02G34000, OMERI11G14830, OMERI01G18440, OMERI11G14930, OMERI04G21130,
OMERI06G01590, OMERI03G07430, OMERI06G05590, OMERI01G04470, OMERI03G29650, OMERI12G08670, OMERI01G38380, OMERI11G08710, OMERI02G02040, OMERI01G26810, OMERI01G10120, OMERI03G34050, OMERI04G06430, OMERI06G25340, OMERI04G03030, OMERI08G15730, OMERI03G10430, OMERI05G09340, OMERI03G35700, OMERI02G11570, OMERI05G05510, OMERI11G02880, OMERI01G04510, OMERI04G24070, OMERI12G03670,
OMERI01G32430, OMERI03G37020, OMERI01G14270, OMERI03G18890, OMERI02G11460, OMERI04G01980, OMERI07G00100, OMERI08G04390, OMERI03G38140, OMERI03G20910, C20ox2, OMERI10G01860, OMERI03G02540, OMERI02G19540, OMERI05G08060, OMERI12G05200, OMERI01G06330, OMERI03G19500, OMERI04G16100, OMERI01G00140, OMERI02G03250, OMERI02G05960, OMERI10G12350, OMERI10G00890, OMERI01G17980,
OMERI01G21990, OMERI01G16400, OMERI03G36550, OMERI05G23210, OMERI07G15900, OMERI04G05090, OMERI06G22030, OMERI11G08500, OMERI05G21400, OMERI12G03310, OMERI11G19120, OMERI12G10330, OMERI10G00250, OMERI01G11850, OMERI04G10470, OMERI11G16090, OMERI07G06780, TRNA_81, OMERI06G19820, OMERI03G09950, OMERI05G08120, OMERI07G21380, OMERI12G05150, OMERI06G01110, OMERI05G00790,
OMERI01G06870, OMERI01G22050, OMERI07G19180, OMERI07G11420, OMERI10G04120, OMERI02G06700, OMERI05G16520, OMERI05G07300, OMERI06G00530, OMERI10G12560, OMERI03G23070, OMERI04G15910, OMERI03G07180, OMERI11G05720, OMERI03G18110, OMERI02G24620, OMERI02G06110, NCRNA_1306, OMERI07G08610, OMERI09G01030, OMERI06G16310, OMERI03G21040, OMERI05G02330, OMERI02G04430, OMERI09G12720,
OMERI02G07760, OMERI01G17170, OMERI03G30160, OMERI10G13100, OMERI01G35260, OMERI04G08250, OMERI05G23940, OMERI01G39540, OMERI03G07880, OMERI05G05420, OMERI02G12980, OMERI09G11400, OMERI05G05950, OMERI01G20830, OMERI06G24330, OMERI08G14660, OMERI01G10940, OMERI05G06660, OMERI09G08950, OMERI03G36690, OMERI01G20580, OMERI07G15740, OMERI08G01670, OMERI05G06800, OMERI04G14240,
OMERI06G06300, OMERI05G04880, OMERI01G18710, OMERI07G14090, OMERI03G06300, OMERI04G00960, OMERI01G13630, OMERI05G07190, OMERI01G24590, OMERI04G24180, OMERI09G07260, OMERI03G11300, OMERI11G12480, OMERI01G08960, OMERI06G13640, OMERI03G13740, OMERI08G11270, OMERI09G00780, OMERI07G12750, OMERI12G10060, OMERI12G05480, OMERI08G11540, OMERI04G05850, OMERI03G28360, OMERI03G21310,
OMERI02G24300, OMERI08G00630, OMERI02G16270, OMERI10G07140, OMERI01G18400, OMERI05G21540, OMERI05G04710, OMERI06G12750, NCRNA_2095, OMERI07G18290, MLO, OMERI05G08880, OMERI08G15890, OMERI02G12950, OMERI02G32910, OMERI07G04860, OMERI06G02060, OMERI08G04090, OMERI11G14000, OMERI10G02910, OMERI03G00620, OMERI06G23200, OMERI03G12990, OMERI01G14980, OMERI01G30300,
OMERI08G00550, OMERI03G06940, NCRNA_729, OMERI10G03170, OMERI11G18790, OMERI08G12670, OMERI01G08380, OMERI02G14730, OMERI04G17330, OMERI01G17530, OMERI03G05450, OMERI03G03520, OMERI02G35660, OMERI08G10940, OMERI09G06140, OMERI02G07840, OMERI06G01140, OMERI01G31860, OMERI01G16520, OMERI02G17940, OMERI05G06490, OMERI01G39280, OMERI02G17650, OMERI11G11660, OMERI02G00420,
OMERI01G35100, OMERI03G05970, OMERI10G06970, OMERI03G09280, OMERI02G02170, OMERI07G07730, OMERI01G09450, OMERI03G21290, OMERI01G14320, OMERI01G05920, OMERI07G15750, OMERI06G18650, OMERI01G16510, NCRNA_50, OMERI08G09200, OMERI02G02020, OMERI03G24970, OMERI04G23990, OMERI08G14050, OMERI08G09180, OMERI06G20510, OMERI02G05890, OMERI07G15830, OMERI09G02460, OMERI06G07470,
OMERI02G31980, OMERI02G17510, OMERI03G00440, OMERI06G18960, OMERI06G12710, OMERI05G15950, OMERI02G12240, OMERI09G10040, OMERI03G04350, OMERI06G25650, NCRNA_481, OMERI06G03780, OMERI12G11430, NCRNA_315, OMERI11G04710, OMERI01G11840, OMERI04G25600, OMERI02G26540, OMERI02G33450, OMERI12G10370, OMERI11G00770, OMERI04G13680, OMERI02G22780, OMERI03G21640, OMERI06G10590,
OMERI10G06270, OMERI08G02440, OMERI01G19480, OMERI06G01970, OMERI02G22960, OMERI01G06590, OMERI09G09560, OMERI10G15100, OMERI01G21590, OMERI09G13650, OMERI09G14760, OMERI01G34020, OMERI11G19300, OMERI03G35260, OMERI03G13690, OMERI11G08000, OMERI06G08780, OMERI04G04620, OMERI11G11270, OMERI12G01780, OMERI09G09500, OMERI02G29870, OMERI01G09260, OMERI01G16450, OMERI06G14120,
OMERI07G13950, OMERI04G07500, OMERI03G13090, OMERI03G03280, OMERI04G13390, OMERI04G07860, OMERI01G35170, OMERI02G21100, OMERI07G18070, OMERI10G00080, OMERI06G07940, OMERI05G01840, OMERI08G04190, OMERI12G09440, OMERI01G01390, OMERI09G13470, NCRNA_1379, OMERI12G01880, OMERI11G05580, OMERI06G19210, OMERI02G11190, OMERI07G11140, OMERI03G38130, OMERI01G39380, OMERI04G05430,
OMERI09G01040, OMERI11G13960, OMERI01G20040, OMERI04G11230, OMERI03G07590, OMERI10G07650, OMERI01G02430, OMERI01G34270, OMERI10G09920, OMERI11G14700, OMERI04G24200, OMERI08G12530, OMERI05G14580, OMERI01G00970, OMERI09G04710, OMERI12G10380, OMERI07G04020, OMERI02G02050, OMERI01G26510, OMERI04G12220, OMERI03G05290, OMERI05G23070, OMERI07G22770, OMERI02G01360, OMERI05G17100,
NCRNA_895, OMERI03G03510, OMERI07G00910, OMERI11G12820, OMERI02G30530, OMERI02G24740, OMERI09G02800, OMERI04G15770, OMERI05G17400, OMERI11G07060, OMERI02G35790, OMERI04G13780, OMERI01G07780, OMERI11G18590, OMERI06G16570, OMERI05G16310, OMERI07G04990, OMERI05G08770, OMERI05G07910, OMERI06G16100, OMERI01G07610, OMERI10G07640, OMERI05G10640, OMERI09G03800, OMERI02G31930,
OMERI01G09530, OMERI02G19110, OMERI06G00110, OMERI08G01590, NCRNA_563, OMERI03G33100, OMERI09G02300, OMERI02G36280, OMERI02G01770, OMERI11G15670, OMERI01G40390, OMERI01G18390, TRNA_518, OMERI07G19000, OMERI10G13710, OMERI01G34320, OMERI06G11650, NCRNA_1932, OMERI01G36790, OMERI06G13320, OMERI04G02560, OMERI06G03770, NCRNA_402, OMERI01G04670, OMERI02G29110,
OMERI07G05200, OMERI07G06360, OMERI01G01000, OMERI06G09280, OMERI02G08140, OMERI02G17070, OMERI10G06200, OMERI06G20350, OMERI01G31470, OMERI05G17160, OMERI10G01480, OMERI11G02510, OMERI09G04300, OMERI06G12900, OMERI06G07930, OMERI06G23670, NCRNA_1896, OMERI06G26290, OMERI04G22550, OMERI11G18710, OMERI09G12140, OMERI01G17800, OMERI05G09760, OMERI07G20580, OMERI01G25740,
OMERI02G23330, OMERI05G09200, OMERI12G06080, OMERI06G20310, OMERI05G23650, OMERI07G02770, OMERI12G11070, OMERI05G06890, OMERI02G25790, OMERI01G19720, OMERI12G02720, OMERI03G05320, OMERI07G01780, OMERI06G23730, OMERI01G18310, OMERI01G04200, OMERI09G01240, NCRNA_914, OMERI01G33000, OMERI04G02250, OMERI02G11490, OMERI03G28650, OMERI04G23260, OMERI02G19310, OMERI12G02680,
OMERI03G17930, OMERI09G11390, OMERI01G22560, OMERI12G11170, OMERI08G12660, OMERI02G31180, OMERI03G17870, OMERI12G05180, OMERI04G00900, OMERI03G28880, OMERI11G11060, OMERI04G09840, OMERI06G02020, OMERI01G07150, OMERI04G07980, OMERI02G17430, OMERI12G01380, OMERI10G02240, OMERI12G11780, OMERI02G19670, OMERI05G11160, OMERI06G00810, OMERI02G18000, OMERI07G05000, OMERI05G08050,
OMERI08G02670, OMERI12G06760, OMERI08G08180, OMERI10G15060, OMERI05G02060, OMERI11G05080, OMERI09G07430, OMERI02G00430, OMERI09G10130, OMERI11G03170, OMERI02G05630, OMERI03G22320, OMERI01G41060, OMERI04G18770, OMERI01G03750, OMERI02G04020, OMERI05G21300, TRNA_396, OMERI01G10830, OMERI11G15320, OMERI07G12340, OMERI06G27920, OMERI03G23950, OMERI07G09850, NCRNA_7003,
NCRNA_6903, OMERI06G03500, OMERI08G09020, NCRNA_1057, OMERI01G34450, OMERI09G06880, OMERI11G06840, OMERI03G31150, OMERI02G26560, OMERI04G07920, OMERI04G04570, OMERI05G02340, OMERI06G01250, OMERI01G11580, OMERI06G15480, OMERI04G01720, OMERI01G34890, OMERI02G16650, OMERI05G19140, OMERI06G26630, OMERI04G06940, OMERI05G09240, OMERI09G04860, OMERI11G15810, OMERI05G08950,
OMERI02G20150, OMERI03G33930, OMERI11G05380, OMERI04G21480, OMERI10G09310, OMERI12G14690, OMERI01G05180, OMERI01G33260, OMERI10G12490, OMERI10G03810, NCRNA_502, OMERI07G02310, OMERI01G19060, OMERI01G08860, OMERI12G02280, OMERI11G18180, NCRNA_1276, OMERI04G24010, OMERI07G19620, OMERI12G06720, OMERI03G26990, OMERI06G09910, OMERI12G09570, OMERI03G01610, OMERI12G14820,
OMERI04G01460, NCRNA_6980, OMERI10G03500, OMERI01G29250, OMERI02G20540, OMERI08G17210, OMERI02G29770, OMERI02G30520, OMERI06G20370, OMERI05G18210, OMERI04G02950, OMERI05G21190, OMERI07G20780, OMERI11G17860, OMERI02G28400, OMERI03G28920, OMERI02G32210, OMERI04G17400, OMERI11G00750, OMERI03G31440, OMERI01G20100, OMERI01G16180, OMERI03G07120, OMERI01G21260, OMERI06G12680,
OMERI01G20030, OMERI04G02450, OMERI06G03030, OMERI08G03330, OMERI03G22800, OMERI09G14380, NCRNA_1307, OMERI12G06930, OMERI06G21630, OMERI09G06340, OMERI03G22780, OMERI07G23840, OMERI06G20970, OMERI06G23650, OMERI06G13530, OMERI05G01170, OMERI04G06130, NCRNA_173, OMERI07G15910, OMERI02G12790, OMERI04G04950, OMERI04G02100, OMERI01G32000, NCRNA_246, OMERI05G06670,
OMERI06G20750, NCRNA_7043, OMERI11G09560, NCRNA_727, OMERI09G00730, OMERI07G07650, OMERI08G01570, OMERI02G17600, OMERI05G14980, OMERI03G23860, OMERI05G03070, OMERI06G16450, OMERI11G02570, OMERI05G17050, OMERI02G08240, OMERI05G07940, OMERI11G11980, OMERI11G12930, OMERI10G13480, OMERI02G10100, OMERI12G09340, OMERI11G15290, OMERI08G07070, OMERI02G35640, OMERI01G29090,
OMERI03G02220, OMERI05G17880, NCRNA_1633, OMERI01G01070, OMERI11G16590, OMERI09G13290, OMERI01G18380, OMERI01G19110, OMERI01G09440, OMERI05G00160, OMERI04G21510, OMERI02G02470, OMERI02G35610, OMERI11G16540, OMERI06G03970, OMERI11G08280, OMERI01G41890, OMERI01G12290, OMERI01G34940, OMERI03G26340, OMERI11G03230, OMERI11G02350, OMERI02G15710, OMERI02G18400, OMERI03G12440,
OMERI02G06080, OMERI02G17560, OMERI12G02900, OMERI02G11480, TRNA_465, OMERI04G11890, OMERI03G00050, OMERI04G07780, OMERI01G31250, OMERI02G26350, OMERI06G08460, OMERI01G18740, OMERI08G13640, OMERI01G34460, OMERI02G09050, OMERI06G17970, OMERI03G17830, OMERI08G05610, OMERI02G01020, OMERI04G13990, OMERI01G21620, NCRNA_7008, OMERI10G01550, OMERI12G11440, OMERI06G27510,
OMERI05G14040, OMERI04G05630, OMERI07G03640, OMERI08G05490, OMERI03G30220, OMERI05G19640, OMERI09G13570, OMERI02G09130, OMERI05G00960, OMERI05G19490, OMERI09G14820, OMERI01G37160, OMERI09G08040, OMERI03G32290, OMERI03G12770, OMERI03G21940, OMERI02G02570, OMERI08G01020, OMERI04G02860, OMERI08G01880, OMERI04G12010, OMERI01G42120, OMERI04G11140, OMERI03G30980, OMERI09G08520,
OMERI01G02000, OMERI01G38340, OMERI02G35500, OMERI06G27250, OMERI02G15600, OMERI10G02860, OMERI03G00960, OMERI02G29980, OMERI11G06770, OMERI06G16920, OMERI06G26420, OMERI03G17160, OMERI12G02870, OMERI02G03870, OMERI05G00930, OMERI08G14890, OMERI02G13370, OMERI01G10100, OMERI09G10890, OMERI02G19890, OMERI07G14910, OMERI10G11720, OMERI03G23720, OMERI05G11330, OMERI01G35740,
OMERI02G31770, OMERI02G33270, OMERI06G03020, OMERI09G05100, OMERI01G12250, OMERI01G20720, OMERI01G37300, OMERI02G15300, OMERI01G04180, OMERI05G21590, OMERI06G21430, OMERI05G11800, OMERI02G14840, OMERI08G11210, OMERI07G03720, OMERI10G05490, OMERI01G02890, OMERI02G31480, OMERI03G14250, TRNA_469, OMERI02G28230, OMERI10G04440, OMERI02G22460, OMERI01G08950, OMERI06G16520,
OMERI03G35280, OMERI02G17720, OMERI06G23690, OMERI03G05460, OMERI04G13670, OMERI03G03820, OMERI03G08550, OMERI01G04770, OMERI11G05940, OMERI02G26710, OMERI04G15070, OMERI09G07590, OMERI03G26040, OMERI12G06660, OMERI03G13120, OMERI11G11440, OMERI11G01390, OMERI11G03990, TRNA_37, OMERI05G04890, OMERI05G21600, OMERI09G14900, OMERI01G21820, OMERI01G05480, OMERI02G11470,
OMERI07G02870, OMERI11G10960, OMERI01G22810, OMERI06G04200, OMERI07G11810, OMERI03G11860, OMERI02G18820, OMERI08G18620, OMERI01G13030, OMERI03G00260, OMERI02G30040, OMERI06G17680, OMERI07G23700, OMERI01G39310, OMERI01G20260, OMERI08G06040, OMERI06G25530, OMERI08G11850, OMERI11G01380, OMERI08G14570, OMERI09G05900, OMERI03G27650, OMERI10G08360, OMERI02G26180, OMERI12G01110,
OMERI08G06430, OMERI04G18460, OMERI05G10970, OMERI04G15150, OMERI03G32170, OMERI06G03070, OMERI03G34210, OMERI07G16250, OMERI06G14870, OMERI03G32900, OMERI04G22460, OMERI07G04890, OMERI01G34210, OMERI01G23020, OMERI08G10240, OMERI07G04390, OMERI01G23200, OMERI01G24630, OMERI12G09400, OMERI01G41870, OMERI04G17680, OMERI03G25700, OMERI10G09850, OMERI06G21830, OMERI02G00290,
OMERI04G19140, OMERI02G26480, OMERI02G11100, OMERI07G14890, OMERI05G11590, OMERI01G37250, OMERI02G10890, OMERI02G02460, OMERI01G14910, OMERI03G29640, OMERI10G07500, OMERI05G01480, OMERI03G32990, OMERI02G05760, OMERI01G38320, OMERI12G15120, OMERI01G08600, OMERI01G24020, OMERI01G27210, OMERI05G11080, OMERI06G16870, OMERI07G11060, OMERI11G00510, OMERI01G18790, OMERI11G02540,
OMERI03G04450, OMERI04G24190, OMERI09G10030, OMERI04G19130, OMERI03G14340, NCRNA_721, OMERI01G40930, OMERI03G23810, OMERI06G04070, OMERI05G14170, OMERI03G32030, OMERI07G14140, OMERI12G04950, OMERI07G00890, OMERI10G14600, OMERI05G10470, OMERI10G04340, OMERI08G18610, OMERI11G04170, OMERI06G09420, OMERI02G25000, OMERI12G10620, OMERI08G18110, OMERI11G15700, OMERI04G23790,
OMERI09G08410, NCRNA_855, OMERI05G12010, OMERI04G09710, OMERI05G17850, OMERI02G02440, OMERI02G34970, OMERI11G11460, OMERI11G10410, OMERI12G03540, OMERI07G04400, OMERI05G12930, OMERI05G00640, OMERI04G07870, OMERI07G22630, OMERI02G13660, OMERI07G01830, OMERI01G01040, OMERI06G23680, OMERI04G20310, OMERI02G29560, OMERI03G08440, OMERI03G24140, NCRNA_985, OMERI02G27340,
NCRNA_324, OMERI01G14930, OMERI09G14600, OMERI09G08580, OMERI09G09120, OMERI12G10580, OMERI02G07450, OMERI03G00420, OMERI03G00320, OMERI01G42220, OMERI12G03960, OMERI10G06310, OMERI06G06110, OMERI11G13200, OMERI04G07710, OMERI10G10580, OMERI04G17870, OMERI06G00570, OMERI03G12500, OMERI02G36090, OMERI03G29440, OMERI01G39180, OMERI01G35110, OMERI03G33600, OMERI02G19980,
OMERI01G02020, OMERI07G00900, OMERI02G00040, OMERI08G17810, OMERI11G08680, OMERI06G15630, OMERI11G01900, OMERI12G07560, OMERI01G38440, OMERI06G06980, OMERI01G35380, NCRNA_6823, OMERI08G11170, OMERI03G24950, OMERI03G11590, OMERI09G07840, OMERI09G08030, OMERI03G26800, OMERI02G28310, OMERI05G14430, OMERI01G11830, OMERI12G02570, OMERI01G30410, OMERI03G26890, OMERI08G08890,
OMERI01G27630, OMERI06G22360, OMERI02G27370, OMERI01G18640, NCRNA_6992, OMERI09G14290, OMERI12G03950, OMERI01G40570, NCRNA_567, OMERI06G10270, OMERI11G14670, OMERI01G07600, OMERI02G10470, OMERI12G14920, OMERI11G00780, OMERI02G30480, OMERI01G35390, OMERI08G04770, OMERI12G07050, TRNA_315, OMERI03G29970, NCRNA_7164, OMERI01G16230, OMERI01G35550, OMERI07G03100,
OMERI03G33770, OMERI07G19080, OMERI07G01990, OMERI04G15780, OMERI03G32910, OMERI01G36310, OMERI09G14490, OMERI09G13720, OMERI06G20900, OMERI07G02510, OMERI09G11430, OMERI06G14810, OMERI01G01540, OMERI10G03270, OMERI08G07490, OMERI06G10840, OMERI02G30850, OMERI03G09660, OMERI02G24860, OMERI03G19340, OMERI08G02080, OMERI06G26510, OMERI03G31220, OMERI01G06680, OMERI05G08460,
OMERI05G03220, OMERI04G11570, OMERI08G04170, OMERI01G10080, OMERI11G07440, OMERI03G26350, OMERI08G14690, OMERI04G03880, OMERI08G00480, OMERI03G13080, OMERI03G07620, OMERI09G00620, OMERI06G04810, OMERI06G21000, OMERI11G05090, OMERI07G09730, OMERI03G27750, OMERI11G08110, OMERI04G00920, OMERI03G35160, OMERI04G19280, OMERI03G36030, OMERI01G30520, OMERI08G07290, OMERI08G18230,
OMERI05G05680, OMERI05G05100, OMERI05G04650, OMERI04G15340, OMERI08G17290, OMERI09G00020, OMERI03G12680, OMERI04G00160, OMERI04G22720, OMERI04G05760, OMERI03G06290, OMERI11G19010, OMERI06G12250, OMERI06G27680, OMERI09G03050, OMERI01G41340, OMERI08G03290, OMERI02G14140, OMERI03G34080, OMERI01G36630, OMERI02G06670, OMERI06G02410, OMERI02G15510, OMERI06G24260, OMERI06G22720,
NCRNA_1394, OMERI07G06270, OMERI03G30350, OMERI10G08300, OMERI01G31650, OMERI04G19740, OMERI11G06100, OMERI11G18610, OMERI03G17150, NCRNA_7221, OMERI06G01120, OMERI04G01790
